# Propanoate metabolism - Flammeovirga kamogawensis
KEGG pathway fka00640
Organism: Flammeovirga kamogawensis (Prokaryotes > Bacteria > Bacteroidota > Flammeovirga)
Projected from a reference pathway through KEGG orthologs, so not all of it need apply to this organism.
Class: Metabolism > Carbohydrate metabolism

Propanoyl-CoA metabolism, propanoyl-CoA => succinyl-CoA (module M00741, partly present)
1. Propanoyl-CoA => (S)-Methylmalonyl-CoA. ATP + Propanoyl-CoA + HCO3- <=> ADP + Orthophosphate + (S)-Methylmalonyl-CoA (R01859, EC 6.4.1.3). Catalysed by propionyl-CoA carboxylase beta subunit: KM029_18405.
2. (S)-Methylmalonyl-CoA <=> (R)-Methylmalonyl-CoA. (R)-Methylmalonyl-CoA <=> (S)-Methylmalonyl-CoA (R02765, EC 5.1.99.1). Catalysed by methylmalonyl-CoA/ethylmalonyl-CoA epimerase: mce (KM029_04505).
3. (R)-Methylmalonyl-CoA <=> Succinyl-CoA (R00833, EC 5.4.99.2). Catalysed by methylmalonyl-CoA mutase: scpA (KM029_04470), KM029_04475.

Further reactions
* Propanoyl-CoA <=> Propenoyl-CoA. Electron-transferring flavoprotein + Propanoyl-CoA <=> Reduced electron-transferring flavoprotein + Propenoyl-CoA (R04432, EC 1.3.8.1). Catalysed by butyryl-CoA dehydrogenase: KM029_14540.
* (Z)-But-2-ene-1,2,3-tricarboxylate <=> (2S,3R)-3-Hydroxybutane-1,2,3-tricarboxylate. (2S,3R)-3-Hydroxybutane-1,2,3-tricarboxylate <=> (Z)-But-2-ene-1,2,3-tricarboxylate + H2O (R04425, EC 4.2.1.99). Catalysed by aconitate hydratase A / 2-methylisocitrate dehydratase: KM029_15775.
* (2S,3R)-3-Hydroxybutane-1,2,3-tricarboxylate <=> Succinate. (2S,3R)-3-Hydroxybutane-1,2,3-tricarboxylate <=> Pyruvate + Succinate (R00409, EC 4.1.3.30). Catalysed by isocitrate/methylisocitrate lyase: aceA (KM029_02720).
* Propanoyl-CoA <=> Propionyladenylate. Propionyladenylate + CoA <=> AMP + Propanoyl-CoA (R00926, EC 6.2.1.1). Catalysed by acetyl-CoA synthetase: acs (KM029_01380).
* Propionyladenylate <=> Propanoate. ATP + Propanoate <=> Diphosphate + Propionyladenylate (R01354, EC 6.2.1.1). Catalysed by acetyl-CoA synthetase: acs.
* Propanoyl phosphate <=> Propanoyl-CoA. Propanoyl-CoA + Orthophosphate <=> Propanoyl phosphate + CoA (R00921, EC 2.3.1.8). Catalysed by phosphate acetyltransferase: pta (KM029_04180).
* 2-Oxobutanoate <=> Propanoyl-CoA. 2-Oxobutanoate + CoA <=> Propanoyl-CoA + Formate (R06987, EC 2.3.1.54). Catalysed by formate C-acetyltransferase: pflB (KM029_00870).
* Enzyme N6-(dihydrolipoyl)lysine => Enzyme N6-(lipoyl)lysine. Enzyme N6-(dihydrolipoyl)lysine + NAD+ <=> Enzyme N6-(lipoyl)lysine + NADH + H+ (R07618, EC 1.8.1.4). Catalysed by dihydrolipoyl dehydrogenase: lpdA (KM029_01410), lpdA (KM029_11225).
* Propanoate <=> Propanoyl phosphate. ATP + Propanoate <=> ADP + Propanoyl phosphate (R01353, EC 2.7.2.1). Catalysed by acetate kinase: KM029_04185, KM029_04770.
* Acetyl-CoA => Malonyl-CoA. ATP + Acetyl-CoA + HCO3- <=> ADP + Orthophosphate + Malonyl-CoA (R00742, EC 6.4.1.2). Catalysed by acetyl-CoA carboxylase, biotin carboxylase subunit: accC (KM029_03520), KM029_17240; acetyl-CoA carboxylase carboxyl transferase subunit alpha: KM029_10190; acetyl-CoA carboxylase carboxyl transferase subunit beta: accD (KM029_08185); acetyl-CoA carboxylase biotin carboxyl carrier protein: accB (KM029_03525).
* Succinate <=> Succinyl-CoA. ATP + Succinate + CoA <=> ADP + Orthophosphate + Succinyl-CoA (R00405, EC 6.2.1.5). Catalysed by succinyl-CoA synthetase alpha subunit: sucD (KM029_15965); succinyl-CoA synthetase beta subunit: sucC (KM029_03245).
* Glycerone phosphate => Methylglyoxal. Glycerone phosphate <=> Methylglyoxal + Orthophosphate (R01016, EC 4.2.3.3). Catalysed by methylglyoxal synthase: KM029_04020.
* (S)-Lactaldehyde <=> Methylglyoxal. (S)-Lactaldehyde + NADP+ <=> Methylglyoxal + NADPH + H+ (R02260, EC 1.1.1.283). Catalysed by methylglyoxal/glyoxal reductase: KM029_00675.
